A KEGG organism pathway
Organism: Fructobacillus americanaquae (Prokaryotes > Bacteria > Bacilli > Fructobacillus)
The steps and any description are KEGG's general ones. This genome's genes are matched to them by orthology.

Genes:
M3M36_02010: 3'-5' exonuclease [K02342; EC 2.7.7.7]
M3M36_00435: DNA polymerase III subunit alpha [K02337; EC 2.7.7.7]
M3M36_06565: PolC-type DNA polymerase III [K03763; EC 2.7.7.7]
dnaX (M3M36_04205): DNA polymerase III subunit gamma/tau [K02343; EC 2.7.7.7]
M3M36_04230: DNA polymerase III subunit delta [K02341; EC 2.7.7.7]
holA (M3M36_06100): DNA polymerase III subunit delta [K02340; EC 2.7.7.7]
dnaN (M3M36_03865): DNA polymerase III subunit beta [K02338; EC 2.7.7.7]
dnaB (M3M36_03425): replicative DNA helicase [K02314; EC 5.6.2.3]
dnaG (M3M36_01480): DNA primase [K02316; EC 2.7.7.101]
ssb (M3M36_00640): single-stranded DNA-binding protein [K03111]
ssb (M3M36_03445): single-stranded DNA-binding protein [K03111]
M3M36_01315: reverse transcriptase-like protein [K03469; EC 3.1.26.4]
M3M36_00410: ribonuclease HII [K03470; EC 3.1.26.4]
rnhC (M3M36_02305): ribonuclease HIII [K03471; EC 3.1.26.4]
polA (M3M36_06610): DNA polymerase I [K02335; EC 2.7.7.7]
ligA (M3M36_05900): NAD-dependent DNA ligase LigA [K01972; EC 6.5.1.2]

The pathway described above: DNA replication - Fructobacillus americanaquae
KEGG pathway fru03030
Class: Genetic Information Processing > Replication and repair
